Pathway: Teichoic acid biosynthesis - Pseudothermotoga hypogea
KEGG pathway phy00552
Organism: Pseudothermotoga hypogea (Prokaryotes > Bacteria > Thermotogota > Pseudothermotoga)
The steps and any description are KEGG's general ones. This genome's genes are matched to them by orthology.
Only part of this genome's gene assignments is listed here.
Class: Metabolism > Glycan biosynthesis and metabolism

Teichoic acids (TAs) are a class of cell surface glycopolymers found in the cell wall of Gram-positive bacteria. They are anionic polymers consisting of glycerol phosphate (GroP) or ribitol phosphate (RboP) repeat units linked by phosphodiester bonds. There are two types of teichoic acids: wall teichoic acid (WTA), which is attached to peptidoglycan by a disaccharide linkage unit, and lipoteichoic acid (LTA), which is attached to the plasma membrane by the Glc-DAG anchor. The repat units of both WTA and LTA may further be modified by glycosyl residues and/or D-alanine esters, generating structural variations.

Reactions:
* di-trans,poly-cis-Undecaprenyl diphosphate => di-trans,poly-cis-Undecaprenyl phosphate. di-trans,poly-cis-Undecaprenyl diphosphate + H2O <=> di-trans,poly-cis-Undecaprenyl phosphate + Orthophosphate (R05627, EC 3.6.1.27). Catalysed by undecaprenyl-diphosphatase: AJ81_05675.
* N-Acetyl-alpha-D-glucosaminyl-diphospho-ditrans,octacis-undecaprenol + UDP-N-acetyl-D-mannosamine => N-Acetyl-beta-D-mannosaminyl-(1->4)-N-acetyl-alpha-D-glucosaminyl-diphospho-ditrans,octacis-undecaprenol. UDP-N-acetyl-D-mannosamine + N-Acetyl-alpha-D-glucosaminyl-diphospho-ditrans,octacis-undecaprenol <=> N-Acetyl-beta-D-mannosaminyl-(1->4)-N-acetyl-alpha-D-glucosaminyl-diphospho-ditrans,octacis-undecaprenol + UDP (R06129, EC 2.4.1.187). Catalysed by N-acetylglucosaminyldiphosphoundecaprenol N-acetyl-beta-D-mannosaminyltransferase: AJ81_10195.
* CDP-glycerol + 4-O-[(2R)-1-Glycerophospho]-N-acetyl-beta-D-mannosaminyl-(1->4)-N-acetyl-alpha-D-glucosaminyl-diphospho-ditrans,octacis-undecaprenol => PolyGroP-WTA. n CDP-glycerol + 4-O-[(2R)-1-Glycerophospho]-N-acetyl-beta-D-mannosaminyl-(1->4)-N-acetyl-alpha-D-glucosaminyl-diphospho-ditrans,octacis-undecaprenol <=> n CMP + PolyGroP-WTA (R12861, EC 2.7.8.12). Catalysed by CDP-glycerol glycerophosphotransferase: AJ81_08810.
* Phosphatidylglycerol + Glc2-DAG => GroP-Glc2DAG. Phosphatidylglycerol + Glc2-DAG <=> 1,2-Diacyl-sn-glycerol + GroP-Glc2DAG (R12900, EC 2.7.8.20). Catalysed by lipoteichoic acid synthase: AJ81_08965.
* Phosphatidylglycerol + GroP-Glc2DAG => Polyglycerolphosphate lipoteichoic acid. n Phosphatidylglycerol + GroP-Glc2DAG <=> n 1,2-Diacyl-sn-glycerol + Polyglycerolphosphate lipoteichoic acid (R12901). Catalysed by lipoteichoic acid synthase: AJ81_08965.
* UDP-D-glucose + 1,2-Diacyl-sn-glycerol => alpha-Glc-DAG. UDP-D-glucose + 1,2-Diacyl-sn-glycerol <=> UDP + alpha-Glc-DAG (R12902, EC 2.4.1.337). Catalysed by 1,2-diacylglycerol 3-alpha-glucosyltransferase: AJ81_00250.
* Phosphatidylglycerol + GroP-Gal-Glc-DAG => Polyglycerolphosphate lipoteichoic acid. n Phosphatidylglycerol + GroP-Gal-Glc-DAG <=> n 1,2-Diacyl-sn-glycerol + Polyglycerolphosphate lipoteichoic acid (R12813). Catalysed by lipoteichoic acid synthase: AJ81_08965.
